Organism: Ricinus communis
Source: PlantRegMap
Method: promoter motif matches that lie in conserved elements or pass the FunTFBS conservation filter

Targets with a functional binding site (FunTFBS) (22):
29844.t000208, 29794.t000108, 30169.t000146, 30131.t000186, 30128.t000386, 30205.t000002, 30204.t000065, 29970.t000055, 29792.t000014, 29917.t000010, 30169.t000082, 29889.t000101, 30174.t000424, 29844.t000039, 30169.t000179, 29929.t000119, 29835.t000027, 29812.t000013, 30115.t000061, 28842.t000051, 29929.t000156, 30131.t000188

Targets with a motif in a conserved element (84):
27383.t000003, 27401.t000010, 27504.t000009, 27789.t000001, 28153.t000012, 28166.t000024, 28219.t000002, 28460.t000002, 28670.t000004, 28879.t000002, 29005.t000016, 29168.t000021, 29584.t000001, 29607.t000003, 29613.t000022, 29629.t000053, 29633.t000035, 29680.t000088, 29681.t000044, 29682.t000033, 29691.t000001, 29706.t000022, 29718.t000001, 29739.t000040, 29751.t000063,
29762.t000016, 29762.t000030, 29771.t000001, 29794.t000072, 29801.t000178, 29813.t000080, 29813.t000081, 29827.t000021, 29827.t000140, 29831.t000004, 29836.t000005, 29841.t000040, 29841.t000070, 29844.t000005, 29883.t000050, 29883.t000097, 29889.t000066, 29908.t000149, 29908.t000314, 29929.t000102, 29929.t000165, 29939.t000008, 29983.t000161, 29988.t000001, 30026.t000016,
30026.t000049, 30045.t000017, 30054.t000034, 30073.t000001, 30075.t000052, 30076.t000110, 30078.t000070, 30078.t000119, 30094.t000018, 30113.t000011, 30115.t000048, 30115.t000070, 30128.t000224, 30128.t000307, 30128.t000462, 30131.t000043, 30131.t000052, 30131.t000196, 30131.t000319, 30138.t000223, 30143.t000059, 30146.t000008, 30147.t000033, 30147.t000216, 30147.t000385,
30147.t000485, 30147.t000741, 30169.t000218, 30170.t000779, 30174.t000034, 30174.t000056, 30174.t000552, 30190.t000204, 30205.t000033

Regulon: 30138.t000073 targets
